Organism: Streptomyces luteogriseus. Proteins placed by automatic annotation (unreviewed entries).

Sub-pathway: sirohydrochlorin from precorrin-2
Step 1 of 1: precorrin-2 dehydrogenase (EC 1.3.1.76). Genes: BJ965_006325 (A0A7W7DTP8)
  precorrin-2 + NAD(+) = sirohydrochlorin + NADH + 2 H(+) [RHEA:15613]

Pathway: siroheme biosynthesis (porphyrin-containing compound metabolism) in Streptomyces luteogriseus.
